# Protein homeostasis > ubiquitin-proteasome system > 26S proteasome > 19S regulatory particle > non-ATPase components > regulatory component RPN3

Organism: Digitaria exilis
Source: MapMan bin assignment (PLAZA 5.0)

Genes assigned to this bin (4):
Dexi2A01G0024630 Dexi2B01G0023380 Dexi6A01G0020800 Dexi6B01G0019780

Identifier: 19.2.5.2.2.3
Parent bin: Protein homeostasis > ubiquitin-proteasome system > 26S proteasome > 19S regulatory particle > non-ATPase components
